L-methionine biosynthesis via salvage pathway in Metallibacterium scheffleri

Class: Amino-acid biosynthesis. Proteins placed by automatic annotation (unreviewed entries).

Sub-pathway: L-methionine from S-methyl-5-thio-alpha-D-ribose 1-phosphate
Step 1 of 6: S-methyl-5-thioribose-1-phosphate isomerase (EC 5.3.1.23). Genes: mtnA (B1806_14355, A0A4S3KIN0)
  5-(methylsulfanyl)-alpha-D-ribose 1-phosphate = 5-(methylsulfanyl)-D-ribulose 1-phosphate [RHEA:19989]
  5-deoxy-alpha-D-ribose 1-phosphate = 5-deoxy-D-ribulose 1-phosphate [RHEA:61296]
Step 2 of 6: methylthioribulose 1-phosphate dehydratase (EC 4.2.1.109). Genes: mtnB (B1806_15945, A0A4S3KDK6)
  5-(methylsulfanyl)-D-ribulose 1-phosphate = 5-methylsulfanyl-2,3-dioxopentyl phosphate + H2O [RHEA:15549]
Step 3 of 6: acireductone synthase (EC 3.1.3.77). Genes: mtnC (B1806_15935, A0A4S3KF33)
  5-methylsulfanyl-2,3-dioxopentyl phosphate + H2O = 1,2-dihydroxy-5-(methylsulfanyl)pent-1-en-3-one + phosphate [RHEA:21700]
Step 5 of 6: acireductone dioxygenase (Fe(2+)-requiring) (EC 1.13.11.54); acireductone dioxygenase (Ni(2+)-requiring) (EC 1.13.11.53). Genes: mtnD (B1806_15940, A0A4S3KDI2)
  1,2-dihydroxy-5-(methylsulfanyl)pent-1-en-3-one + O2 = 4-methylsulfanyl-2-oxobutanoate + formate + 2 H(+) [RHEA:24504]
  1,2-dihydroxy-5-(methylsulfanyl)pent-1-en-3-one + O2 = 3-(methylsulfanyl)propanoate + CO + formate + 2 H(+) [RHEA:14161]
